# Multi-process regulation > circadian clock system > evening element regulation

Organism: Elaeis guineensis
Source: MapMan bin assignment (PLAZA 5.0)

Multi-process regulation > circadian clock system > evening element regulation > transcriptional co-activator (LNK) (7):
p5.00_sc00032_p0064, p5.00_sc00049_p0085, p5.00_sc00009_p0239, p5.00_sc00054_p0023, p5.00_sc00086_p0008, p5.00_sc00031_p0043, p5.00_sc00128_p0068

Multi-process regulation > circadian clock system > evening element regulation > clock factor (REVEILLE) (3):
- p5.00_sc00013_p0079
- p5.00_sc00121_p0089
- p5.00_sc00122_p0049

Multi-process regulation > circadian clock system > evening element regulation > Evening Complex (EC) (9):
- p5.00_sc00001_p0092
- p5.00_sc00018_p0151
- p5.00_sc00028_p0093
- p5.00_sc00036_p0085
- p5.00_sc00036_p0086
- p5.00_sc00036_p0087
- p5.00_sc00069_p0030
- p5.00_sc00133_p0026
- p5.00_sc00133_p0027

Identifier: 27.1.6
Parent bin: Multi-process regulation > circadian clock system
Child terms with annotated genes: Multi-process regulation > circadian clock system > evening element regulation > transcriptional co-activator (LNK) (7); Multi-process regulation > circadian clock system > evening element regulation > clock factor (REVEILLE) (3); Multi-process regulation > circadian clock system > evening element regulation > Evening Complex (EC) (9)
